Organism: Streptomyces toyocaensis. Proteins placed by automatic annotation (unreviewed entries).

Sub-pathway: dUMP from dCTP
Step 1 of 1: dCTP deaminase (dUMP-forming) (EC 3.5.4.30). Genes: dcd (BU52_14630, A0A081XRX8)
  dCTP + 2 H2O = dUMP + NH4(+) + diphosphate [RHEA:19205]

Sub-pathway: dUMP from dCTP (dUTP route)
Step 2 of 2: dUTP diphosphatase (EC 3.6.1.23). Genes: dut (BU52_07525, A0A081XW44)
  dUTP + H2O = dUMP + diphosphate + H(+) [RHEA:10248]

Pathway: dUMP biosynthesis (pyrimidine metabolism) in Streptomyces toyocaensis.
